A KEGG organism pathway
Organism: Pectobacterium peruviense (Prokaryotes > Bacteria > Enterobacteria > Pectobacterium)
Derived from the reference map by orthology, which does not show that the pathway is active here.

[Reactions]
  L-Selenocysteine => L-Alanine + Hydrogen selenide. L-Selenocysteine + Reduced acceptor <=> Hydrogen selenide + L-Alanine + Acceptor (R03599, EC 4.4.1.16). Catalysed by cysteine desulfurase / selenocysteine lyase: sufS (DUT67_08845).
  Selenate => Adenylyl selenate. ATP + Selenate <=> Diphosphate + Adenylyl selenate (R04929, EC 2.7.7.4). Catalysed by sulfate adenylyltransferase subunit 1: cysN (DUT67_04510); sulfate adenylyltransferase subunit 2: cysD (DUT67_04505).
  L-Selenocysteine => L-Selenocystathionine. O-Phosphorylhomoserine + L-Selenocysteine <=> L-Selenocystathionine + Orthophosphate (R04944, EC 2.5.1.48). Catalysed by cystathionine gamma-synthase: metB (DUT67_01085).
  L-Selenocystathionine => Selenohomocysteine. L-Selenocystathionine + H2O <=> Selenohomocysteine + Ammonia + Pyruvate (R04941, EC 4.4.1.13). Catalysed by cysteine-S-conjugate beta-lyase: metC (DUT67_20115).
  Selenohomocysteine => L-Selenomethionine. Selenohomocysteine + 5-Methyltetrahydropteroyltri-L-glutamate <=> L-Selenomethionine + Tetrahydropteroyltri-L-glutamate (R09365, EC 2.1.1.13, 2.1.1.14). Catalysed by 5-methyltetrahydrofolate--homocysteine methyltransferase: metH (DUT67_02530); 5-methyltetrahydropteroyltriglutamate--homocysteine methyltransferase: DUT67_06905, metE (DUT67_21120).
  L-Selenomethionine => Selenomethionyl-tRNA(Met). ATP + L-Selenomethionine + tRNA(Met) <=> AMP + Diphosphate + Selenomethionyl-tRNA(Met) (R04773, EC 6.1.1.10). Catalysed by methionyl-tRNA synthetase: metG (DUT67_15130).
  L-Selenocysteine => L-Selenocystathionine. O-Succinyl-L-homoserine + L-Selenocysteine <=> L-Selenocystathionine + Succinate (R04946, EC 2.5.1.48). Catalysed by cystathionine gamma-synthase: metB.
  Selenite => Hydrogen selenide. Hydrogen selenide + 3 NADP+ + 3 H2O <=> Selenite + 3 NADPH + 5 H+ (R03596, EC 1.8.1.9). Catalysed by thioredoxin reductase (NADPH): trxB (DUT67_12525).
  Methylselenic acid => Methaneselenol. 2 NADPH + 2 H+ + Methylselenic acid <=> 2 NADP+ + 2 H2O + Methaneselenol (R09372, EC 1.8.1.9). Catalysed by thioredoxin reductase (NADPH): trxB.

This pathway is Selenocompound metabolism - Pectobacterium peruviense.
KEGG pathway ppeu00450
Class: Metabolism > Metabolism of other amino acids
